Organism: Digitaria exilis
Source: MapMan bin assignment (PLAZA 5.0)

Genes assigned to this bin (2):
- Dexi1B01G0011570
- Dexi1A01G0012430

MapMan bin: Protein modification > phosphorylation > bifunctional cGMP-dependent protein kinase and phosphatase (PKG)
Identifier: 18.4.23
Parent bin: Protein modification > phosphorylation
